Tetrahydrofolylpolyglutamate biosynthesis in Caenorhabditis remanei

Class: Cofactor biosynthesis. Proteins placed by automatic annotation (unreviewed entries).

Member: tetrahydrofolate synthase (EC 6.3.2.17). Genes: CRE_04499 (E3LYQ3)
  (6S)-5,6,7,8-tetrahydrofolyl-(gamma-L-Glu)(n) + L-glutamate + ATP = (6S)-5,6,7,8-tetrahydrofolyl-(gamma-L-Glu)(n+1) + ADP + phosphate + H(+) [RHEA:10580]
